# Insulin signaling pathway - Neogale vison (American mink)
KEGG pathway nvs04910
Organism: Neogale vison (American mink) (Eukaryotes > Animals > Mammals > Carnivora)
Projected from a reference pathway through KEGG orthologs, so not all of it need apply to this organism.
Class: Organismal Systems > Endocrine system

Insulin binding to its receptor results in the tyrosine phosphorylation of insulin receptor substrates (IRS) by the insulin receptor tyrosine kinase (INSR). This allows association of IRSs with the regulatory subunit of phosphoinositide 3-kinase (PI3K). PI3K activates 3-phosphoinositide-dependent protein kinase 1 (PDK1), which activates Akt, a serine kinase. Akt in turn deactivates glycogen synthase kinase 3 (GSK-3), leading to activation of glycogen synthase (GYS) and thus glycogen synthesis. Activation of Akt also results in the translocation of GLUT4 vesicles from their intracellular pool to the plasma membrane, where they allow uptake of glucose into the cell. Akt also leads to mTOR-mediated activation of protein synthesis by eIF4 and p70S6K. The translocation of GLUT4 protein is also elicited through the CAP/Cbl/TC10 pathway, once Cbl is phosphorylated by INSR. Other signal transduction proteins interact with IRS including GRB2. GRB2 is part of the cascade including SOS, RAS, RAF and MEK that leads to activation of mitogen-activated protein kinase (MAPK) and mitogenic responses in the form of gene transcription. SHC is another substrate of INSR. When tyrosine phosphorylated, SHC associates with GRB2 and can thus activate the RAS/MAPK pathway independently of IRS-1.

Interactions and regulation (reference wiring, genes placed by orthology)
- SORBS1 binds FLOT2/FLOT1.
- RAPGEF1 binds CBL/CBLB.
- RAPGEF1 activates RHOQ.
- CRKL/CRK activates RHOQ.
- EXOC7 binds RHOQ.
- EXOC7 acts indirectly on SLC2A4.
- SLC2A4 is linked to D-Glucose (relation type not given).
- TRIP10 binds RHOQ.
- TRIP10 acts indirectly on SLC2A4.
- SOCS1 group (SOCS1, SOCS2, SOCS3, SOCS4) inhibits INSR by dephosphorylation.
- INSR activates SH2B2, CBL/CBLB, SHC2/SHC3/SHC4 and IRS1 group (IRS1, IRS2, IRS4, 122896052 [IRS3]) by phosphorylation.
- SH2B2 activates and inhibits CBL/CBLB.
- IRS1 group activates GRB2 and PIK3CD group (PIK3CD, PIK3CA, PIK3CB, PIK3R3, PIK3R2, PIK3R1).
- PIK3CD group activates PRKCZ/PRKCI, PDPK1 and the complex of RPTOR + MTOR via Phosphatidylinositol-3,4,5-trisphosphate.
- PRKCZ/PRKCI indirectly activates SLC2A4.
- PRKCZ/PRKCI acts indirectly on SREBF1.
- SREBF1 indirectly activates ACACA/ACACB, FASN, PKLR and HK3 group (HK3, HKDC1, HK1, HK2, GCK).
- PDPK1 activates AKT1/AKT2/AKT3 and RPS6KB1/RPS6KB2 by phosphorylation.
- PDPK1 activates PRKCZ/PRKCI by phosphorylation.
- AKT1/AKT2/AKT3 activates PDE3B and the complex of RPTOR + MTOR by phosphorylation.
- AKT1/AKT2/AKT3 inhibits FOXO1, GSK3B, BAD and TSC2 by phosphorylation.
- AKT1/AKT2/AKT3 acts indirectly on PPP1CC group (PPP1CC, PPP1CA, PPP1CB, PPP1R3B, PPP1R3E, PPP1R3C, PPP1R3A, PPP1R3D, PPP1R3F) and SLC2A4.
- GSK3B inhibits GYS2/GYS1 by phosphorylation.
- GYS2/GYS1 activates Starch.
- FOXO1 dissociates from PPARGC1A.
- FOXO1 induces expression of G6PC2/G6PC3/G6PC1, FBP2/FBP1 and PCK2/PCK1.
- PPP1CC group inhibits PHKG2 group (PHKG2, PHKG1, CALML3, CALML4, CALM1, CALML6, CALM3, CALM2, PHKA2, PHKA1, PHKB, 122891509 [CALM]) by dephosphorylation.
- PPP1CC group activates GYS2/GYS1 by dephosphorylation.
- PHKG2 group activates PYGL/PYGM/PYGB by phosphorylation.
- PYGL/PYGM/PYGB inhibits Starch.
- PDE3B inhibits 3',5'-Cyclic AMP.
- 3',5'-Cyclic AMP activates PRKACB group (PRKACB, PRKACA, PRKAR1B, PRKAR2B, PRKAR1A, PRKAR2A).
- PRKACB group activates LIPE by phosphorylation.
- The complex of RPTOR + MTOR activates RPS6KB1/RPS6KB2 by phosphorylation.
- The complex of RPTOR + MTOR inhibits EIF4EBP1 by phosphorylation.
- EIF4EBP1 inhibits EIF4E group (EIF4E, EIF4E1B, EIF4E2, 122897992 [EIF4E], 122907697 [EIF4E]).
- RPS6KB1/RPS6KB2 activates RPS6.
- GRB2 activates SOS2/SOS1.
- SOS2/SOS1 activates HRAS group (HRAS, KRAS, NRAS, 122899136 [NRAS]).
- HRAS group activates BRAF/RAF1/ARAF.
- BRAF/RAF1/ARAF activates MAP2K1/MAP2K2 by phosphorylation.
- MAP2K1/MAP2K2 activates MAPK3/MAPK1 by phosphorylation.
- MAPK3/MAPK1 activates MKNK1 and ELK1 by phosphorylation.
- MKNK1 activates EIF4E group by phosphorylation.
- SHC2/SHC3/SHC4 activates GRB2.
- PTPN1 inhibits INSR and IRS1 group by dephosphorylation.
- INPPL1 inhibits Phosphatidylinositol-3,4,5-trisphosphate.
- INPP5A inhibits Phosphatidylinositol-3,4,5-trisphosphate.
- PRKAA1 group (PRKAA1, PRKAA2, PRKAB2, PRKAB1, PRKAG1, PRKAG3, PRKAG2) inhibits ACACA/ACACB by phosphorylation.
- INS activates INSR.
- MAPK10/MAPK8/MAPK9 inhibits IRS1 group by phosphorylation.
- IKBKB inhibits IRS1 group by phosphorylation.
- PTPRF inhibits INSR and IRS1 group by dephosphorylation.
- PTPRF acts indirectly on SHC2/SHC3/SHC4.
- The complex of TSC2 + TSC1 inhibits RHEB.
- RHEB activates the complex of RPTOR + MTOR.

Genes
- EIF4E (122889362): eukaryotic translation initiation factor 4E [K03259]
- MAPK10 (122889452): mitogen-activated protein kinase 10 isoform X1 [K04440; EC 2.7.11.24]
- IKBKB (122889856): inhibitor of nuclear factor kappa-B kinase subunit beta isoform X1 [K07209; EC 2.7.11.10]
- EIF4EBP1 (122889886): eukaryotic translation initiation factor 4E-binding protein 1 [K07205]
- PPP1R3B (122889951): protein phosphatase 1 regulatory subunit 3B [K07189]
- PPARGC1A (122890143): peroxisome proliferator-activated receptor gamma coactivator 1-alpha isoform X1 [K07202]
- GYS2 (122891238): glycogen [starch] synthase, liver [K00693; EC 2.4.1.11]
- PRKAG1 (122891254): 5'-AMP-activated protein kinase subunit gamma-1 isoform X1 [K07200]
- SOCS2 (122891437): suppressor of cytokine signaling 2 isoform X1 [K04695]
- 122891509: calmodulin-like [K02183]
- CALML3 (122891793): calmodulin-like protein 3 [K02183]
- HK3 (122892422): hexokinase-3 [K00844; EC 2.7.1.1]
- KRAS (122892446): GTPase KRas isoform X1 [K07827]
- MAP2K1 (122892965): dual specificity mitogen-activated protein kinase kinase 1 [K04368; EC 2.7.12.2]
- SOCS4 (122893081): suppressor of cytokine signaling 4 [K04697]
- SHC4 (122893234): SHC-transforming protein 4 isoform X1 [K17449]
- PPP1R3E (122893678): protein phosphatase 1 regulatory subunit 3E [K07189]
- CALML4 (122893865): calmodulin-like protein 4 [K02183]
- PYGL (122894114): glycogen phosphorylase, liver form isoform X1 [K00688; EC 2.4.1.1]
- AKT1 (122894172): RAC-alpha serine/threonine-protein kinase [K04456; EC 2.7.11.1]
- PCK2 (122894205): phosphoenolpyruvate carboxykinase [GTP], mitochondrial isoform X1 [K01596; EC 4.1.1.32]
- SOS2 (122894274): son of sevenless homolog 2 isoform X1 [K03099]
- CALM1 (122894399): calmodulin-1 [K02183]
- PRKAA1 (122894750): 5'-AMP-activated protein kinase catalytic subunit alpha-1 isoform X1 [K07198; EC 2.7.11.31]
- PHKG2 (122895321): phosphorylase b kinase gamma catalytic chain, liver/testis isoform [K00871; EC 2.7.11.19]
- MAPK3 (122895342): mitogen-activated protein kinase 3 [K04371; EC 2.7.11.24]
- SOCS1 (122895378): suppressor of cytokine signaling 1 [K04694]
- PRKAR1B (122895511): cAMP-dependent protein kinase type I-beta regulatory subunit [K04739]
- SH2B2 (122895733): SH2B adapter protein 2 isoform X1 [K07193]
- PDPK1 (122895932): 3-phosphoinositide-dependent protein kinase 1 [K06276; EC 2.7.11.1]
- 122896052: insulin receptor substrate 3 [K17445]
- TSC2 (122896129): tuberin isoform X1 [K07207]
- PHKG1 (122896190): phosphorylase b kinase gamma catalytic chain, skeletal muscle/heart isoform [K00871; EC 2.7.11.19]
- ELK1 (122896725): ETS domain-containing protein Elk-1 isoform X1 [K04375]
- PPP1R3F (122897033): protein phosphatase 1 regulatory subunit 3F isoform X1 [K17453]
- IRS4 (122897407): insulin receptor substrate 4 [K17446]
- PHKA2 (122897535): phosphorylase b kinase regulatory subunit alpha, liver isoform isoform X1 [K07190]
- ARAF (122897579): serine/threonine-protein kinase A-Raf isoform X1 [K08845; EC 2.7.11.1]
- PHKA1 (122897658): phosphorylase b kinase regulatory subunit alpha, skeletal muscle isoform isoform X1 [K07190]
- 122897992: eukaryotic translation initiation factor 4E-like [K03259]
- CALML6 (122898670): calmodulin-like protein 6 [K02183]
- 122899136: LOW QUALITY PROTEIN: GTPase NRas-like [K07828]
- PRKCZ (122899350): protein kinase C zeta type isoform X1 [K18952; EC 2.7.11.13]
- PIK3CD (122899425): phosphatidylinositol 4,5-bisphosphate 3-kinase catalytic subunit delta isoform isoform X1 [K00922; EC 2.7.1.153]
- MTOR (122899446): serine/threonine-protein kinase mTOR [K07203; EC 2.7.11.1]
- PTPRF (122899864): receptor-type tyrosine-protein phosphatase F isoform X1 [K05695; EC 3.1.3.48]
- PIK3R3 (122899916): phosphatidylinositol 3-kinase regulatory subunit gamma [K02649]
- MKNK1 (122899928): MAP kinase-interacting serine/threonine-protein kinase 1 isoform X1 [K04372; EC 2.7.11.1]
- PRKAA2 (122900018): 5'-AMP-activated protein kinase catalytic subunit alpha-2 isoform X1 [K07198; EC 2.7.11.31]
- PRKACB (122900129): cAMP-dependent protein kinase catalytic subunit beta isoform X1 [K04345; EC 2.7.11.11]
- NRAS (122900359): GTPase NRas [K07828]
- PRKAB2 (122900404): 5'-AMP-activated protein kinase subunit beta-2 isoform X1 [K07199]
- HKDC1 (122900744): hexokinase HKDC1 [K00844; EC 2.7.1.1]
- HK1 (122900745): hexokinase-1 [K00844; EC 2.7.1.1]
- MAPK8 (122900866): mitogen-activated protein kinase 8 isoform X1 [K04440; EC 2.7.11.24]
- PPP1R3C (122900922): protein phosphatase 1 regulatory subunit 3C isoform X1 [K07189]
- SORBS1 (122900951): sorbin and SH3 domain-containing protein 1 isoform X1 [K06086]
- INPP5A (122901232): inositol polyphosphate-5-phosphatase A isoform X1 [K01106; EC 3.1.3.56]
- PRKAG3 (122901740): 5'-AMP-activated protein kinase subunit gamma-3 [K07200]
- EIF4E1B (122901791): eukaryotic translation initiation factor 4E type 1B [K03259]
- G6PC2 (122901830): glucose-6-phosphatase 2 [K01084; EC 3.1.3.9]
- IRS1 (122902369): insulin receptor substrate 1 [K16172]
- EIF4E2 (122902422): eukaryotic translation initiation factor 4E type 2 isoform X1 [K03259]
- CRKL (122903191): crk-like protein [K04438]
- MAPK1 (122903200): mitogen-activated protein kinase 1 [K04371; EC 2.7.11.24]
- ACACB (122903326): acetyl-CoA carboxylase 2 [K01946; EC 6.4.1.2, 6.3.4.14, 2.1.3.15]
- PRKAB1 (122903371): 5'-AMP-activated protein kinase subunit beta-1 [K07199]
- PPP1CC (122903431): serine/threonine-protein phosphatase PP1-gamma catalytic subunit [K06269; EC 3.1.3.16]
- PPP1R3A (122904101): protein phosphatase 1 regulatory subunit 3A [K07189]
- PRKAR2B (122904707): cAMP-dependent protein kinase type II-beta regulatory subunit [K04739]
- BRAF (122905138): serine/threonine-protein kinase B-raf isoform X1 [K04365; EC 2.7.11.1]
- PRKAG2 (122905216): 5'-AMP-activated protein kinase subunit gamma-2 isoform X1 [K07200]
- RHEB (122905217): GTP-binding protein Rheb [K07208]
- GCK (122905382): hexokinase-4 [K12407; EC 2.7.1.2]
- FASN (122905866): fatty acid synthase [K00665; EC 2.3.1.85]
- RPTOR (122905906): regulatory-associated protein of mTOR [K07204]
- SOCS3 (122905934): suppressor of cytokine signaling 3 [K04696]
- EXOC7 (122905963): exocyst complex component 7 isoform X1 [K07195]
- GRB2 (122905991): growth factor receptor-bound protein 2 [K04364]
- PRKAR1A (122906050): cAMP-dependent protein kinase type I-alpha regulatory subunit isoform X1 [K04739]
- G6PC3 (122906150): glucose-6-phosphatase 3 isoform X1 [K01084; EC 3.1.3.9]
- G6PC1 (122906169): glucose-6-phosphatase catalytic subunit 1 [K01084; EC 3.1.3.9]
- CRK (122906356): adapter molecule crk isoform X1 [K04438]
- FLOT2 (122906396): flotillin-2 isoform X1 [K07192]
- ACACA (122906479): acetyl-CoA carboxylase 1 isoform X1 [K11262; EC 6.4.1.2, 6.3.4.14, 2.1.3.15]
- RPS6KB1 (122906505): ribosomal protein S6 kinase beta-1 isoform X1 [K04688; EC 2.7.11.1]
- SLC2A4 (122906692): solute carrier family 2, facilitated glucose transporter member 4 [K07191]
- SREBF1 (122906856): sterol regulatory element-binding protein 1 isoform X1 [K07197]
- FOXO1 (122907042): forkhead box protein O1 [K07201]
- IRS2 (122907240): insulin receptor substrate 2 [K07187]
- 122907697: eukaryotic translation initiation factor 4E type 2-like [K03259]
- CBLB (122908475): E3 ubiquitin-protein ligase CBL-B isoform X1 [K22517; EC 2.3.2.27]
- GSK3B (122908538): glycogen synthase kinase-3 beta isoform X1 [K03083; EC 2.7.11.26]
- PRKCI (122908688): protein kinase C iota type isoform X1 [K06069; EC 2.7.11.13]
- PIK3CA (122908712): phosphatidylinositol 4,5-bisphosphate 3-kinase catalytic subunit alpha isoform [K00922; EC 2.7.1.153]
- PIK3CB (122908899): phosphatidylinositol 4,5-bisphosphate 3-kinase catalytic subunit beta isoform [K00922; EC 2.7.1.153]
- RAF1 (122909192): RAF proto-oncogene serine/threonine-protein kinase isoform X1 [K04366; EC 2.7.11.1]
- PRKAR2A (122909447): cAMP-dependent protein kinase type II-alpha regulatory subunit [K04739]
- PIK3R2 (122909588): phosphatidylinositol 3-kinase regulatory subunit beta [K02649]
- PRKACA (122909651): cAMP-dependent protein kinase catalytic subunit alpha [K04345; EC 2.7.11.11]
- INSR (122909778): insulin receptor isoform X1 [K04527; EC 2.7.10.1]
- TRIP10 (122909814): cdc42-interacting protein 4 isoform X1 [K07196]
- MAP2K2 (122909871): dual specificity mitogen-activated protein kinase kinase 2 [K04369; EC 2.7.12.2]
- SHC2 (122909991): SHC-transforming protein 2 isoform X1 [K17447]
- PHKB (122911475): phosphorylase b kinase regulatory subunit beta isoform X1 [K07190]
- GYS1 (122911840): glycogen [starch] synthase, muscle isoform X1 [K00693; EC 2.4.1.11]
- CALM3 (122911918): calmodulin-3 [K02183]
- AKT2 (122912036): RAC-beta serine/threonine-protein kinase isoform X1 [K04456; EC 2.7.11.1]
- FLOT1 (122912061): flotillin-1 isoform X1 [K07192]
- LIPE (122912071): hormone-sensitive lipase isoform X1 [K07188; EC 3.1.1.79]
- CBL (122912363): E3 ubiquitin-protein ligase CBL isoform X1 [K04707; EC 2.3.2.27]
- INPPL1 (122912620): phosphatidylinositol 3,4,5-trisphosphate 5-phosphatase 2 isoform X1 [K15909; EC 3.1.3.86]
- PDE3B (122912745): cGMP-inhibited 3',5'-cyclic phosphodiesterase B [K13296; EC 3.1.4.17]
- BAD (122913061): bcl2-associated agonist of cell death [K02158]
- PYGM (122913072): glycogen phosphorylase, muscle form [K00688; EC 2.4.1.1]
- PPP1CA (122913185): serine/threonine-protein phosphatase PP1-alpha catalytic subunit [K06269; EC 3.1.3.16]
- RPS6KB2 (122913186): ribosomal protein S6 kinase beta-2 isoform X1 [K04688; EC 2.7.11.1]
- HRAS (122913220): GTPase HRas isoform X1 [K02833]
- INS (122914590): insulin [K04526]
- HK2 (122915030): hexokinase-2 [K00844; EC 2.7.1.1]
- SOS1 (122915138): son of sevenless homolog 1 isoform X1 [K03099]
- PPP1CB (122915195): serine/threonine-protein phosphatase PP1-beta catalytic subunit [K06269; EC 3.1.3.16]
- MAPK9 (122915651): mitogen-activated protein kinase 9 isoform X1 [K04440; EC 2.7.11.24]
- PPP1R3D (122915922): protein phosphatase 1 regulatory subunit 3D [K07189]
- PCK1 (122915943): phosphoenolpyruvate carboxykinase, cytosolic [GTP] [K01596; EC 4.1.1.32]
- PTPN1 (122915978): tyrosine-protein phosphatase non-receptor type 1 isoform X1 [K05696; EC 3.1.3.48]
- RHOQ (122916364): rho-related GTP-binding protein RhoQ isoform X1 [K07194]
- CALM2 (122916371): calmodulin-2 [K02183]
- PYGB (122916432): glycogen phosphorylase, brain form [K00688; EC 2.4.1.1]
- FBP2 (122916957): fructose-1,6-bisphosphatase isozyme 2 [K03841; EC 3.1.3.11]
- TSC1 (122917138): hamartin [K07206]
- RAPGEF1 (122917147): rap guanine nucleotide exchange factor 1 isoform X1 [K06277]
- RPS6 (122917575): 40S ribosomal protein S6 [K02991]
- FBP1 (122917635): fructose-1,6-bisphosphatase 1 [K03841; EC 3.1.3.11]
- SHC3 (122917799): SHC-transforming protein 3 [K17448]
- PKLR (122918258): pyruvate kinase PKLR isoform X1 [K12406; EC 2.7.1.40]
- AKT3 (122918524): RAC-gamma serine/threonine-protein kinase isoform X1 [K04456; EC 2.7.11.1]
- PIK3R1 (122918946): phosphatidylinositol 3-kinase regulatory subunit alpha isoform X1 [K02649]

Compounds on the reference map, across all species
D-Glucose; Starch; 3',5'-Cyclic AMP; Phosphatidylinositol-3,4,5-trisphosphate

Related pathways
- Glycolysis / Gluconeogenesis; Fatty acid biosynthesis; Starch and sucrose metabolism; MAPK signaling pathway; Phosphatidylinositol signaling system; Apoptosis
